Organism: Atopostipes suicloacalis DSM 15692. Proteins placed by automatic annotation (unreviewed entries).

Sub-pathway: D-fructose 6-phosphate from N-acetylneuraminate
Step 5 of 5: glucosamine-6-phosphate deaminase (EC 3.5.99.6). Genes: nagB (SAMN02745249_00037, A0A1M4S5F7)
  alpha-D-glucosamine 6-phosphate + H2O = beta-D-fructose 6-phosphate + NH4(+) [RHEA:12172]

Pathway: N-acetylneuraminate degradation (amino-sugar metabolism) in Atopostipes suicloacalis DSM 15692.
